Organism: Musa acuminata
Source: MapMan bin assignment (PLAZA 5.0)

Genes assigned to this bin (8):
Ma04_g39200, Ma03_g04550, Ma01_g20120, Ma05_g13560, Ma03_g31480, Ma03_g13050, Ma06_g18250, Ma07_g27970

MapMan bin: Cytoskeleton organisation > microfilament network > actin polymerisation > formin actin filament elongation factor activities > group-II formin
Identifier: 20.2.2.6.2
Parent bin: Cytoskeleton organisation > microfilament network > actin polymerisation > formin actin filament elongation factor activities
